Organism: Dracunculus medinensis. Proteins placed by automatic annotation (unreviewed entries).

Member: 3-hydroxyacyl-[acyl-carrier-protein] dehydratase (EC 4.2.1.59); 3-oxoacyl-[acyl-carrier-protein] reductase (EC 1.1.1.100); beta-ketoacyl-[acyl-carrier-protein] synthase I (EC 2.3.1.41); enoyl-[acyl-carrier-protein] reductase (NADPH, Re-specific) (EC 1.3.1.39); enoyl-[acyl-carrier-protein] reductase (EC 1.3.1.104); [acyl-carrier-protein] S-acetyltransferase (EC 2.3.1.38); oleoyl-[acyl-carrier-protein] hydrolase (EC 3.1.2.14). Genes: DME_LOCUS1432 (A0A0N4UH23)
  a (3R)-hydroxyacyl-[ACP] = a (2E)-enoyl-[ACP] + H2O [RHEA:13097]
  (3R)-hydroxydecanoyl-[ACP] = (2E)-decenoyl-[ACP] + H2O [RHEA:41860]
  a (3R)-hydroxyacyl-[ACP] + NADP(+) = a 3-oxoacyl-[ACP] + NADPH + H(+) [RHEA:17397]
  a fatty acyl-[ACP] + malonyl-[ACP] + H(+) = a 3-oxoacyl-[ACP] + holo-[ACP] + CO2 [RHEA:22836]
  octanoyl-[ACP] + malonyl-[ACP] + H(+) = 3-oxodecanoyl-[ACP] + holo-[ACP] + CO2 [RHEA:41852]
  dodecanoyl-[ACP] + malonyl-[ACP] + H(+) = 3-oxotetradecanoyl-[ACP] + holo-[ACP] + CO2 [RHEA:41884]
  hexanoyl-[ACP] + malonyl-[ACP] + H(+) = 3-oxooctanoyl-[ACP] + holo-[ACP] + CO2 [RHEA:41836]
  tetradecanoyl-[ACP] + malonyl-[ACP] + H(+) = 3-oxohexadecanoyl-[ACP] + holo-[ACP] + CO2 [RHEA:41900]
  decanoyl-[ACP] + malonyl-[ACP] + H(+) = 3-oxododecanoyl-[ACP] + holo-[ACP] + CO2 [RHEA:41868]
  butanoyl-[ACP] + malonyl-[ACP] + H(+) = 3-oxohexanoyl-[ACP] + holo-[ACP] + CO2 [RHEA:41820]
  a 2,3-saturated acyl-[ACP] + NADP(+) = a (2E)-enoyl-[ACP] + NADPH + H(+) [RHEA:22564]
  (3R)-hydroxyhexadecanoyl-[ACP] = (2E)-hexadecenoyl-[ACP] + H2O [RHEA:41908]
  3-oxohexadecanoyl-[ACP] + NADPH + H(+) = (3R)-hydroxyhexadecanoyl-[ACP] + NADP(+) [RHEA:41904]
  3-oxobutanoyl-[ACP] + NADPH + H(+) = (3R)-hydroxybutanoyl-[ACP] + NADP(+) [RHEA:41804]
  3-oxohexanoyl-[ACP] + NADPH + H(+) = (3R)-hydroxyhexanoyl-[ACP] + NADP(+) [RHEA:41824]
  hexadecanoyl-[ACP] + malonyl-[ACP] + H(+) = 3-oxooctadecanoyl-[ACP] + holo-[ACP] + CO2 [RHEA:41916]
  (3R)-hydroxydodecanoyl-[ACP] = (2E)-dodecenoyl-[ACP] + H2O [RHEA:41876]
  (2E)-butenoyl-[ACP] + NADPH + H(+) = butanoyl-[ACP] + NADP(+) [RHEA:41812]
  3-oxooctanoyl-[ACP] + NADPH + H(+) = (3R)-hydroxyoctanoyl-[ACP] + NADP(+) [RHEA:41840]
  (3R)-hydroxybutanoyl-[ACP] = (2E)-butenoyl-[ACP] + H2O [RHEA:41808]
  (3R)-hydroxyhexanoyl-[ACP] = (2E)-hexenoyl-[ACP] + H2O [RHEA:41828]
  3-oxodecanoyl-[ACP] + NADPH + H(+) = (3R)-hydroxydecanoyl-[ACP] + NADP(+) [RHEA:41856]
  (3R)-hydroxytetradecanoyl-[ACP] = (2E)-tetradecenoyl-[ACP] + H2O [RHEA:41892]
  (3R)-hydroxyoctanoyl-[ACP] = (2E)-octenoyl-[ACP] + H2O [RHEA:41844]
  3-oxododecanoyl-[ACP] + NADPH + H(+) = (3R)-hydroxydodecanoyl-[ACP] + NADP(+) [RHEA:41872]
  acetyl-[ACP] + malonyl-[ACP] + H(+) = 3-oxobutanoyl-[ACP] + holo-[ACP] + CO2 [RHEA:41800]
  3-oxotetradecanoyl-[ACP] + NADPH + H(+) = (3R)-hydroxytetradecanoyl-[ACP] + NADP(+) [RHEA:41888]
  (2E)-octenoyl-[ACP] + NADPH + H(+) = octanoyl-[ACP] + NADP(+) [RHEA:41848]
  (3R)-hydroxyoctadecanoyl-[ACP] = (2E)-octadecenoyl-[ACP] + H2O [RHEA:41924]
  (2E)-decenoyl-[ACP] + NADPH + H(+) = decanoyl-[ACP] + NADP(+) [RHEA:41864]
  (2E)-dodecenoyl-[ACP] + NADPH + H(+) = dodecanoyl-[ACP] + NADP(+) [RHEA:41880]
  holo-[ACP] + acetyl-CoA = acetyl-[ACP] + CoA [RHEA:41788]
  hexadecanoyl-[ACP] + H2O = hexadecanoate + holo-[ACP] + H(+) [RHEA:41932]
  (2E)-tetradecenoyl-[ACP] + NADPH + H(+) = tetradecanoyl-[ACP] + NADP(+) [RHEA:41896]
  (2E)-hexenoyl-[ACP] + NADPH + H(+) = hexanoyl-[ACP] + NADP(+) [RHEA:41832]
  (2E)-hexadecenoyl-[ACP] + NADPH + H(+) = hexadecanoyl-[ACP] + NADP(+) [RHEA:41912]
  3-oxooctadecanoyl-[ACP] + NADPH + H(+) = (3R)-hydroxyoctadecanoyl-[ACP] + NADP(+) [RHEA:41920]
  (2E)-octadecenoyl-[ACP] + NADPH + H(+) = octadecanoyl-[ACP] + NADP(+) [RHEA:41928]
  tetradecanoyl-[ACP] + H2O = tetradecanoate + holo-[ACP] + H(+) [RHEA:30123]
Member: very-long-chain 3-oxoacyl-CoA synthase (EC 2.3.1.199). Genes: DME_LOCUS5454 (A0A0N4U310), DME_LOCUS5860 (A0A0N4U419), DME_LOCUS6436 (A0A0N4U5F6), DME_LOCUS9265 (A0A0N4UDU9), DME_LOCUS9519 (A0A0N4UG16)
  a very-long-chain acyl-CoA + malonyl-CoA + H(+) = a very-long-chain 3-oxoacyl-CoA + CO2 + CoA [RHEA:32727]
Member: very-long-chain (3R)-3-hydroxyacyl-CoA dehydratase (EC 4.2.1.134). Genes: DME_LOCUS5552 (A0A0N4U395)
  a very-long-chain (3R)-3-hydroxyacyl-CoA = a very-long-chain (2E)-enoyl-CoA + H2O [RHEA:45812]

Pathway: fatty acid biosynthesis (lipid metabolism) in Dracunculus medinensis.
